Organism: Campylobacter showae RM3277. Proteins placed by automatic annotation (unreviewed entries).

Sub-pathway: UDP-alpha-D-glucuronate from UDP-alpha-D-glucose
Step 1 of 1: UDP-glucose 6-dehydrogenase (EC 1.1.1.22). Genes: CAMSH0001_1365 (C6RIL8)
  UDP-alpha-D-glucose + 2 NAD(+) + H2O = UDP-alpha-D-glucuronate + 2 NADH + 3 H(+) [RHEA:23596]

Pathway: UDP-alpha-D-glucuronate biosynthesis (nucleotide-sugar biosynthesis) in Campylobacter showae RM3277.
